Pectin degradation in Gossypium klotzschianum

Class: Glycan metabolism. Proteins placed by automatic annotation (unreviewed entries).

Sub-pathway: 2-dehydro-3-deoxy-D-gluconate from pectin
Step 1 of 5: pectinesterase (EC 3.1.1.11). Genes: Goklo_022031 (A0A7J8TL80), Goklo_021960 (A0A7J8TLA1), Goklo_022249 (A0A7J8TM45), Goklo_022844 (A0A7J8TNM7), Goklo_022918 (A0A7J8TP56), Goklo_025731 (A0A7J8TSK6), Goklo_026213 (A0A7J8TU16), Goklo_026804 (A0A7J8TWA9), Goklo_028378 (A0A7J8U189), Goklo_028415 (A0A7J8U1D9), Goklo_028414 (A0A7J8U1J0), Goklo_028833 (A0A7J8U2L1), Goklo_013684 (A0A7J8U5C0), Goklo_014141 (A0A7J8U6V1), Goklo_015571 (A0A7J8UBF8), Goklo_016373 (A0A7J8UE35), Goklo_016990 (A0A7J8UFY6), Goklo_017086 (A0A7J8UGB1), Goklo_017282 (A0A7J8UGZ8), Goklo_018362 (A0A7J8UL43), Goklo_018816 (A0A7J8UM06), Goklo_019096 (A0A7J8UMZ4), Goklo_019657 (A0A7J8UPL7), Goklo_019838 (A0A7J8UQ28), Goklo_019896 (A0A7J8UQF8), Goklo_020107 (A0A7J8UQY1), Goklo_020108 (A0A7J8UR39), Goklo_021431 (A0A7J8UV89), Goklo_021430 (A0A7J8UW15), Goklo_021641 (A0A7J8UW30), Goklo_008020 (A0A7J8UYD4), Goklo_008585 (A0A7J8V085), Goklo_008583 (A0A7J8V0A1), Goklo_008632 (A0A7J8V0I9), Goklo_009173 (A0A7J8V227), Goklo_009171 (A0A7J8V231), Goklo_009170 (A0A7J8V241), Goklo_009337 (A0A7J8V2M1), Goklo_009168 (A0A7J8V2S0), Goklo_009592 (A0A7J8V3A4), Goklo_010096 (A0A7J8V4Y1), Goklo_010097 (A0A7J8V4Y6), Goklo_010095 (A0A7J8V5W3), Goklo_010887 (A0A7J8V7M5), Goklo_010886 (A0A7J8V809), Goklo_011263 (A0A7J8V8S7), Goklo_011781 (A0A7J8VAU2), Goklo_011780 (A0A7J8VB51), Goklo_005962 (A0A7J8VFW5), Goklo_006098 (A0A7J8VGE2), Goklo_006101 (A0A7J8VGE3), Goklo_006732 (A0A7J8VIK5), Goklo_006761 (A0A7J8VJC2), Goklo_007004 (A0A7J8VK20), Goklo_003748 (A0A7J8VLI4), Goklo_004172 (A0A7J8VNB6), Goklo_004785 (A0A7J8VPY9), Goklo_002083 (A0A7J8VT19), Goklo_001691 (A0A7J8W171), Goklo_001721 (A0A7J8W1T8), Goklo_025383 (A0A7J8W9L1), Goklo_025428 (A0A7J8W9N7)
  [(1->4)-alpha-D-galacturonosyl methyl ester](n) + n H2O = [(1->4)-alpha-D-galacturonosyl](n) + n methanol + n H(+) [RHEA:22380]

Not placed at a step:
Other members. Genes: Goklo_022340 (A0A7J8TM86), Goklo_022917 (A0A7J8TP02), Goklo_023182 (A0A7J8TQ56), Goklo_023763 (A0A7J8TRM5), Goklo_025968 (A0A7J8TTA1), Goklo_026924 (A0A7J8TWK4), Goklo_027269 (A0A7J8TXS1), Goklo_027355 (A0A7J8TY12), Goklo_028014 (A0A7J8TZW4), Goklo_028013 (A0A7J8U019), Goklo_028241 (A0A7J8U0T0), Goklo_028355 (A0A7J8U0Z0), Goklo_028379 (A0A7J8U192), Goklo_014770 (A0A7J8U8T3), Goklo_014828 (A0A7J8U8Z1), Goklo_014827 (A0A7J8U9I0), Goklo_016479 (A0A7J8UEC1), Goklo_016861 (A0A7J8UFK7), Goklo_017354 (A0A7J8UH78), Goklo_017430 (A0A7J8UHP3), Goklo_018464 (A0A7J8ULF5), Goklo_018796 (A0A7J8UM12), Goklo_019096 (A0A7J8UNH4), Goklo_019753 (A0A7J8UPS1), Goklo_020107 (A0A7J8UR81), Goklo_020298 (A0A7J8US80), Goklo_021164 (A0A7J8UU84), Goklo_008389 (A0A7J8UZL4), Goklo_008790 (A0A7J8V163), Goklo_008630 (A0A7J8V1E0), Goklo_009172 (A0A7J8V230), Goklo_009168 (A0A7J8V2E0), Goklo_009111 (A0A7J8V2F0), Goklo_009169 (A0A7J8V311), Goklo_009617 (A0A7J8V3Q5), Goklo_011781 (A0A7J8VA48), Goklo_011782 (A0A7J8VAW3), Goklo_012079 (A0A7J8VBG9), Goklo_012299 (A0A7J8VCI6), Goklo_012963 (A0A7J8VES8), Goklo_012913 (A0A7J8VEV9), Goklo_006100 (A0A7J8VGF3), Goklo_006967 (A0A7J8VJE6), Goklo_006798 (A0A7J8VJF7), Goklo_003440 (A0A7J8VLI9), Goklo_004537 (A0A7J8VPL9), Goklo_005135 (A0A7J8VR09), Goklo_002084 (A0A7J8VS00), Goklo_003355 (A0A7J8VW17), Goklo_000637 (A0A7J8VXN5), Goklo_000628 (A0A7J8VXS7), Goklo_000636 (A0A7J8VY70), Goklo_001232 (A0A7J8W0B7), Goklo_029282 (A0A7J8W3Y8), Goklo_007266 (A0A7J8W6I4), Goklo_023991 (A0A7J8WEH9)
